Flagellar assembly - Macrococcus brunensis
KEGG pathway mbru02040
Organism: Macrococcus brunensis (Prokaryotes > Bacteria > Bacilli > Macrococcus)
Projected from a reference pathway through KEGG orthologs, so not all of it need apply to this organism.
Class: Cellular Processes > Cell motility

[Genes]
* MGG13_08100: amino acid ABC transporter substrate-binding protein [K02424]
* rpoD (MGG13_06975): RNA polymerase sigma factor RpoD [K03086]
